Organism: Sinomicrobium kalidii HD2P242, genome GCF_021183825.1 (Bacteroidota); 5 of 8 orthologous groups of one pathway present.

- PdxB, 4-phosphoerythronate dehydrogenase (COG1052; EC 1.1.1.290): LS482_RS13270 (WP_233028001.1, 330 aa)
- dxs, Deoxyxylulose-5-phosphate synthase (COG1154; EC 2.2.1.7): LS482_RS05185 (WP_233030687.1, 593 aa)
- pdxA, 4-hydroxy-L-threonine phosphate dehydrogenase PdxA (COG1995; EC 1.1.1.262): LS482_RS10350 (WP_233031715.1, 349 aa)
- pdxJ, Pyridoxine 5'-phosphate synthase PdxJ (COG0854; EC 2.6.99.2): LS482_RS14055 (WP_233028150.1, 238 aa)
- pdxH, Pyridoxine/pyridoxamine 5'-phosphate oxidase (COG0259; EC 1.4.3.5): LS482_RS15210 (WP_233028369.1, 179 aa), LS482_RS19415 (WP_233029183.1, 215 aa)
Not found in this genome: pdxK (COG2240), SNZ1 (COG0214), SNZ2 (COG0311)

Pathway or system: Pyridoxal phosphate biosynthesis.
